Receptor: PRLR
Organism: Canis lupus familiaris

Ligands in cell-cell communication lists:
1. GH1 (Somatotropin): listed by ConnectomeDB2025; inferred from the human pair; PMID 7984244, 9556914
2. PRL: listed by ConnectomeDB2025; inferred from the human pair; PMID 22325776